One subsystem of EMBL GEMs Verrucomicrobium spinosum DSM 4136 JCM 18804, a genome-scale metabolic model of Verrucomicrobium spinosum DSM 4136 JCM 18804: 3 reactions and 1 gene.
The model file names no subsystems; reactions are grouped by the subsystem or pathway that their identifiers have in BiGG, VMH, KEGG or MetaCyc, so a group may be only a fragment of its pathway.

- H2O + NAD+ + Aminoacetaldehyde -> Glycine + H+ + NADH in the cytosol. Aldehyde dehydrogenase  aminoacetaldehyde  NAD, no gene assigned.
- H2O + Formamide -> Formate + Ammonium in the cytosol. FORAMD (EC 3.5.1.49), encoded by WP_009961230.1.
- 2-Methylcitrate <-> Methylisocitrate in the cytosol. Methyl cis aconitase, no gene assigned.

Subsystem: Carbohydrates and related molecules